Redox Metabolism in Streptomyces pristinaespiralis HCCB 10218
Subsystem of EMBL GEMs Streptomyces pristinaespiralis HCCB 10218, a genome-scale metabolic model of Streptomyces pristinaespiralis HCCB 10218. It holds 6 reactions and 7 genes.
The model file names no subsystems; reactions are grouped by the subsystem or pathway that their identifiers have in BiGG, VMH, KEGG or MetaCyc, so a group may be only a fragment of its pathway.

reaction | equation | compartment | EC | gene rule | PMID
BMNMSHS | Mycothiol (reduced) + Bimane => 2 H+ + Bimane conjugated mycothiol (mtb) | cytosol | - | - | -
CIGAMS: Cys-1D-myo-inositol 2-deoxy-D-glucopyranoside synthase | ATP + L-Cysteine + 1D-myo-inositol 2-deoxy-D-glucopyranoside => AMP + 2 H+ + Diphosphate + Cys-1D-myo-inositol 2-deoxy-D-glucopyranoside | cytosol | - | mshC [WP_053557485_1] | -
PRDX: Peroxidase (multiple substrates) | Hydrogen peroxide + Methanol => Formaldehyde + 2 H2O | cytosol | 1.11.1.7 | katG [WP_005308167_1] | -
ALDD1: Aldehyde dehydrogenase  formaldehyde  NAD | Formaldehyde + H2O + Nicotinamide adenine dinucleotide => Formate + 2 H+ + Nicotinamide adenine dinucleotide - reduced | cytosol | 1.2.1.46 | H3L99_RS28740 [WP_005310238_1] or H3L99_RS22205 [WP_005312937_1] or H3L99_RS19775 [WP_005314204_1] or H3L99_RS07425 [WP_005319445_1] | -
FORMCOAL | ATP + Coenzyme A + Formate => AMP + Formyl-CoA + Diphosphate | cytosol | - | - | -
FCOAH2: Formyl coa hydrolase | Formyl-CoA + H2O => Coenzyme A + Formate + H+ | cytosol | 3.1.2.10 | H3L99_RS05025 [WP_005320417_1] | -

Genes: H3L99_RS28740, H3L99_RS22205, H3L99_RS19775, H3L99_RS07425, mshC, H3L99_RS05025, katG